Acetyl-CoA biosynthesis in Alteromonas australica

Class: Metabolic intermediate biosynthesis. Proteins placed by automatic annotation (unreviewed entries).

Sub-pathway: acetyl-CoA from acetate
Step 1 of 2: acetate kinase (EC 2.7.2.1). Genes: ackA (EP13_07475, A0A075P5F7)
  acetate + ATP = acetyl phosphate + ADP [RHEA:11352]
Step 2 of 2: phosphate acetyltransferase (EC 2.3.1.8). Genes: EP13_07480 (A0A075NYF8)
  acetyl-CoA + phosphate = acetyl phosphate + CoA [RHEA:19521]
